Predicted complex CACFD1-MARCHF5-MFN2-OR12D3 and others
Organism: Homo sapiens
Complex Portal accession: CPX-23945

Components:
- MFN2 (Mitofusin-2, UniProt O95140)
- UQCC6 (Ubiquinol-cytochrome c reductase complex assembly factor 6, UniProt Q69YU5)
- MARCHF5 (E3 ubiquitin-protein ligase MARCHF5, UniProt Q9NX47)
- OR12D3 (Olfactory receptor 12D3, UniProt Q9UGF7)
- CACFD1 (Calcium channel flower homolog, UniProt Q9UGQ2)

hu.MAP: huMAP3_11256.1
Evidence: machine learning method evidence used in automatic assertion (ECO:0008004)